Organism: Canis lupus familiaris

Receptors in cell-cell communication lists:
- IGF1R: listed by ConnectomeDB2025; inferred from the human pair; PMID 1851182
- INSR: listed by ConnectomeDB2025; inferred from the human pair; PMID 2550426
- LRP2: listed by ConnectomeDB2025; inferred from the human pair; PMID 9773776

Ligand: INS
Protein name: Insulin